MapMan bin: Vesicle trafficking > post-Golgi trafficking > target membrane fusion > membrane fusion complexes > Qc-type SNARE components > SYP6-group component
Species: Eragrostis curvula
Database: MapMan bin assignment (PLAZA 5.0)
Identifier: 22.3.5.1.4.2
Parent bin: Vesicle trafficking > post-Golgi trafficking > target membrane fusion > membrane fusion complexes > Qc-type SNARE components

Genes assigned to this bin (3):
- EJB05_18944
- EJB05_18871
- EJB05_29259
